Tricarboxylic acid cycle in Nonlabens xylanidelens

Class: Carbohydrate metabolism. Proteins placed by automatic annotation (unreviewed entries).

Sub-pathway: (S)-malate from fumarate
Step 1 of 1: fumarate hydratase (EC 4.2.1.2). Genes: fumC (LY01_01304, A0A2S6ING3)
  (S)-malate = fumarate + H2O [RHEA:12460]

Sub-pathway: oxaloacetate from (S)-malate (quinone route)
Step 1 of 1: malate dehydrogenase (quinone) (EC 1.1.5.4). Genes: mqo (LY01_02897, A0A2S6IF26)
  (S)-malate + a quinone = a quinol + oxaloacetate [RHEA:46012]

Sub-pathway: isocitrate from oxaloacetate
Step 1 of 2: citrate synthase (unknown stereospecificity) (EC 2.3.3.16); citrate (Si)-synthase (EC 2.3.3.1). Genes: LY01_01943 (A0A2S6IJF0)
  oxaloacetate + acetyl-CoA + H2O = citrate + CoA + H(+) [RHEA:16845]
Step 2 of 2: aconitate hydratase (EC 4.2.1.3). Genes: LY01_02747 (A0A2S6IFP8)
  citrate = D-threo-isocitrate [RHEA:10336]

Sub-pathway: succinate from succinyl-CoA (ligase route)
Step 1 of 1: succinate--CoA ligase (ADP-forming) (EC 6.2.1.5); succinate--CoA ligase (GDP-forming) (EC 6.2.1.4). Genes: sucC (LY01_01228, A0A2S6IN19), sucD (LY01_01210, A0A2S6IN35)
  succinate + ATP + CoA = succinyl-CoA + ADP + phosphate [RHEA:17661]
  GTP + succinate + CoA = succinyl-CoA + GDP + phosphate [RHEA:22120]
